Pathway: Tyrosine metabolism - Hoeflea sp. IMCC20628
KEGG pathway hoe00350
Organism: Hoeflea sp. IMCC20628 (Prokaryotes > Bacteria > Alphaproteobacteria > Hoeflea)
Genes are placed on KEGG's reference pathway by orthology. The organism may not use every step.
Class: Metabolism > Amino acid metabolism

Tyrosine degradation, tyrosine => homogentisate (module M00044, partly present):
1. L-Tyrosine <=> 3-(4-Hydroxyphenyl)pyruvate. L-Tyrosine + 2-Oxoglutarate <=> 3-(4-Hydroxyphenyl)pyruvate + L-Glutamate (R00734, EC 2.6.1.1, 2.6.1.9). Catalysed by aspartate aminotransferase: IMCC20628_00735; histidinol-phosphate aminotransferase: IMCC20628_01091, IMCC20628_04557.
2. 3-(4-Hydroxyphenyl)pyruvate => Homogentisate. 3-(4-Hydroxyphenyl)pyruvate + Oxygen <=> Homogentisate + CO2 (R02521, EC 1.13.11.27). Catalysed by 4-hydroxyphenylpyruvate dioxygenase: IMCC20628_00719.
3. Homogentisate => 4-Maleylacetoacetate. Homogentisate + Oxygen <=> 4-Maleylacetoacetate (R02519, EC 1.13.11.5). Catalysed by homogentisate 1,2-dioxygenase: IMCC20628_01948.
4. 4-Maleylacetoacetate <=> 4-Fumarylacetoacetate (R03181, EC 5.2.1.2). Catalysed by maleylacetoacetate isomerase: IMCC20628_01953.
5. 4-Fumarylacetoacetate => Acetoacetate + Fumarate. Acetoacetate + Fumarate <=> 4-Fumarylacetoacetate + H2O (R01364, EC 3.7.1.2). Catalysed by fumarylacetoacetate (FAA) hydrolase: IMCC20628_01949.

Further reactions:
- 3,4-Dihydroxy-L-phenylalanine => Dopamine. 3,4-Dihydroxy-L-phenylalanine <=> Dopamine + CO2 (R02080, EC 4.1.1.28). Catalysed by aromatic-L-amino-acid/L-tryptophan decarboxylase: IMCC20628_02652.
- L-Tyrosine => Tyramine. L-Tyrosine <=> Tyramine + CO2 (R00736, EC 4.1.1.28). Catalysed by aromatic-L-amino-acid/L-tryptophan decarboxylase: IMCC20628_02652.
- Tyramine => 4-Hydroxyphenylacetaldehyde. Tyramine + H2O + Oxygen <=> 4-Hydroxyphenylacetaldehyde + Ammonia + Hydrogen peroxide (R02382, EC 1.4.3.4). Catalysed by monoamine oxidase: IMCC20628_03872.
- 3-Fumarylpyruvate => Pyruvate + Fumarate. 3-Fumarylpyruvate + H2O <=> Fumarate + Pyruvate (R01085, EC 3.7.1.20). Catalysed by fumarylpyruvate hydrolase: IMCC20628_03221.
- 2,4-Dihydroxyhept-2-enedioate => Succinate semialdehyde. Succinate semialdehyde + Pyruvate <=> 2,4-Dihydroxyhept-2-enedioate (R01647, EC 4.1.2.52). Catalysed by 4-hydroxy-2-oxoheptanedioate aldolase: IMCC20628_01610.
- Succinate semialdehyde => Succinate. Succinate semialdehyde + NAD+ + H2O <=> Succinate + NADH + H+ (R00713, EC 1.2.1.16). Catalysed by succinate-semialdehyde dehydrogenase / glutarate-semialdehyde dehydrogenase: IMCC20628_01272, IMCC20628_02934, IMCC20628_03160, IMCC20628_04862.
- Succinate semialdehyde => Succinate. Succinate semialdehyde + NADP+ + H2O <=> Succinate + NADPH + H+ (R00714, EC 1.2.1.16, 1.2.1.79). Catalysed by succinate-semialdehyde dehydrogenase / glutarate-semialdehyde dehydrogenase: IMCC20628_01272, IMCC20628_02934, IMCC20628_03160, IMCC20628_04862.
- Dopamine => 3,4-Dihydroxyphenylacetaldehyde. Dopamine + H2O + Oxygen <=> 3,4-Dihydroxyphenylacetaldehyde + Ammonia + Hydrogen peroxide (R04300, EC 1.4.3.4). Catalysed by monoamine oxidase: IMCC20628_03872.
- 3-Methoxytyramine => 3-Methoxy-4-hydroxyphenylacetaldehyde. 3-Methoxytyramine + H2O + Oxygen <=> 3-Methoxy-4-hydroxyphenylacetaldehyde + Hydrogen peroxide + Ammonia (R04890, EC 1.4.3.4). Catalysed by monoamine oxidase: IMCC20628_03872.
- L-Noradrenaline => 3,4-Dihydroxymandelaldehyde. L-Noradrenaline + H2O + Oxygen <=> 3,4-Dihydroxymandelaldehyde + Ammonia + Hydrogen peroxide (R02532, EC 1.4.3.4). Catalysed by monoamine oxidase: IMCC20628_03872.
- L-Normetanephrine => 3-Methoxy-4-hydroxyphenylglycolaldehyde. L-Normetanephrine + H2O + Oxygen <=> 3-Methoxy-4-hydroxyphenylglycolaldehyde + Ammonia + Hydrogen peroxide (R04893, EC 1.4.3.4). Catalysed by monoamine oxidase: IMCC20628_03872.
- L-Adrenaline => 3,4-Dihydroxymandelaldehyde. L-Adrenaline + H2O + Oxygen <=> 3,4-Dihydroxymandelaldehyde + Methylamine + Hydrogen peroxide (R02919, EC 1.4.3.4). Catalysed by monoamine oxidase: IMCC20628_03872.
- L-Metanephrine => 3-Methoxy-4-hydroxyphenylglycolaldehyde. L-Metanephrine + H2O + Oxygen <=> 3-Methoxy-4-hydroxyphenylglycolaldehyde + Hydrogen peroxide + Methylamine (R04894, EC 1.4.3.4). Catalysed by monoamine oxidase: IMCC20628_03872.
- 3,4-Dihydroxyphenylethyleneglycol <=> 3,4-Dihydroxymandelaldehyde. 3,4-Dihydroxyphenylethyleneglycol + NAD+ <=> 3,4-Dihydroxymandelaldehyde + NADH + H+ (R04880, EC 1.1.1.1). Catalysed by alcohol dehydrogenase: IMCC20628_03853; S-(hydroxymethyl)glutathione dehydrogenase / alcohol dehydrogenase: IMCC20628_02189.

Compounds on the reference map, across all species:
Pyruvate; Succinate; L-Tyrosine; Fumarate; Phenol; Acetoacetate; Succinate semialdehyde; 3,4-Dihydroxy-L-phenylalanine; Tyramine; Hydroquinone; Homogentisate; L-Noradrenaline; 2,5-Dihydroxybenzoate; 4-Hydroxyphenylacetate; L-Adrenaline; 4-Coumarate; Dopaquinone; 4-Maleylacetoacetate; 3,5-Diiodo-L-tyrosine; 4-Fumarylacetoacetate; 3,4-Dihydroxyphenylacetate; 3-(4-Hydroxyphenyl)pyruvate; Maleic acid; L-Dopachrome; Thyroxine; Rosmarinate; Maleylpyruvate; N-Methyltyramine; Triiodothyronine; 3-Fumarylpyruvate; 3-Iodo-L-tyrosine; 2-Oxohept-3-enedioate; 4-Chlorophenylacetate; Dopamine; 4-Hydroxyphenylacetaldehyde; (R)-3-(4-Hydroxyphenyl)lactate; 3,4-Dihydroxyphenylacetaldehyde; 3-(3,4-Dihydroxyphenyl)pyruvate; 5-Carboxy-2-oxohept-3-enedioate; 5,6-Dihydroxyindole-2-carboxylate; 5-Carboxymethyl-2-hydroxymuconate; 3-Amino-3-(4-hydroxyphenyl)propanoate; 2-Hydroxy-5-carboxymethylmuconate semialdehyde; 4-(L-Alanin-3-yl)-2-hydroxy-cis,cis-muconate 6-semialdehyde; 5-(L-Alanin-3-yl)-2-hydroxy-cis,cis-muconate 6-semialdehyde; 4-Hydroxyphenylacetyl-CoA; 2-Hydroxy-3-(4-hydroxyphenyl)propenoate; 3,4-Dihydroxyphenylethyleneglycol; 3,4-Dihydroxymandelaldehyde; 5,6-Dihydroxyindole; Indole-5,6-quinone; 3,4-Dihydroxymandelate; 3-Methoxy-4-hydroxyphenylacetaldehyde; Homovanillate; 3-Methoxy-4-hydroxyphenylglycolaldehyde; 3-Methoxy-4-hydroxymandelate; Gentisate aldehyde; 3-Methoxytyramine; L-Metanephrine; L-Normetanephrine; 3-Hydroxyphenylacetate; 3-Methoxy-4-hydroxyphenylethyleneglycol; 4-Hydroxyphenylacetylglutamic acid; p-Hydroxyphenylacetylglycine; 2-Hydroxyhepta-2,4-dienedioate; 2-Carboxy-2,3-dihydro-5,6-dihydroxyindole; 4-Hydroxyphenylethanol; Salidroside; Stizolobate; Stizolobinate; Hordenine; 2,4-Dihydroxyhept-2-enedioate; 3,4-Dihydroxyphenylpropanoate; Cysteinyldopa; Phaeomelanin; Eumelanin; 5,6-Indolequinone-2-carboxylic acid; (R)-3-(3,4-Dihydroxyphenyl)lactate; Atromentin

Related pathways:
- Citrate cycle (TCA cycle); Phenylalanine metabolism; Phenylalanine, tyrosine and tryptophan biosynthesis; Pyruvate metabolism; Butanoate metabolism
